L-leucine biosynthesis in Candidatus Chloroploca asiatica

Class: Amino-acid biosynthesis. Proteins placed by automatic annotation (unreviewed entries).

Sub-pathway: L-leucine from 3-methyl-2-oxobutanoate
Step 1 of 4: 2-isopropylmalate synthase (EC 2.3.3.13). Genes: leuA (A9Q02_08330, A0A2H3KQX3)
  3-methyl-2-oxobutanoate + acetyl-CoA + H2O = (2S)-2-isopropylmalate + CoA + H(+) [RHEA:21524]
Step 2 of 4: 3-isopropylmalate dehydratase (EC 4.2.1.33). Genes: leuC (A9Q02_20150, A0A2H3KGK7), leuD (A9Q02_20145, A0A2H3KSN2), leuC (A9Q02_08315, A0A2H3L2R2), leuD (A9Q02_08310, A0A2H3L720)
  (2R,3S)-3-isopropylmalate = (2S)-2-isopropylmalate [RHEA:32287]
Step 3 of 4: 3-isopropylmalate dehydrogenase (EC 1.1.1.85). Genes: leuB (A9Q02_20215, A0A2H3KIA0)
  (2R,3S)-3-isopropylmalate + NAD(+) = 4-methyl-2-oxopentanoate + CO2 + NADH [RHEA:32271]
Step 4 of 4: branched-chain-amino-acid transaminase (EC 2.6.1.42). Genes: ilvE (A9Q02_05045, A0A2H3L4V1)
  L-leucine + 2-oxoglutarate = 4-methyl-2-oxopentanoate + L-glutamate [RHEA:18321]
  L-valine + 2-oxoglutarate = 3-methyl-2-oxobutanoate + L-glutamate [RHEA:24813]
  L-isoleucine + 2-oxoglutarate = (S)-3-methyl-2-oxopentanoate + L-glutamate [RHEA:24801]
